IMP biosynthesis via de novo pathway in Kribbella kalugense

Class: Purine metabolism. Proteins placed by automatic annotation (unreviewed entries).

Sub-pathway: IMP from 5-formamido-1-(5-phospho-D-ribosyl)imidazole-4-carboxamide
Step 1 of 1: IMP cyclohydrolase (EC 3.5.4.10); phosphoribosylaminoimidazolecarboxamide formyltransferase (EC 2.1.2.3). Genes: purH (EV650_6872, A0A4R7ZJW3)
  IMP + H2O = 5-formamido-1-(5-phospho-D-ribosyl)imidazole-4-carboxamide [RHEA:18445]
  (6R)-10-formyltetrahydrofolate + 5-amino-1-(5-phospho-beta-D-ribosyl)imidazole-4-carboxamide = 5-formamido-1-(5-phospho-D-ribosyl)imidazole-4-carboxamide + (6S)-5,6,7,8-tetrahydrofolate [RHEA:22192]

Sub-pathway: N(1)-(5-phospho-D-ribosyl)glycinamide from 5-phospho-alpha-D-ribose 1-diphosphate
Step 1 of 2: amidophosphoribosyltransferase (EC 2.4.2.14). Genes: purF (EV650_5405, A0A4R7ZLV9)
  5-phospho-beta-D-ribosylamine + L-glutamate + diphosphate = 5-phospho-alpha-D-ribose 1-diphosphate + L-glutamine + H2O [RHEA:14905]
Step 2 of 2: phosphoribosylamine--glycine ligase (EC 6.3.4.13). Genes: purD (EV650_4248, A0A4R7ZIW0)
  5-phospho-beta-D-ribosylamine + glycine + ATP = N(1)-(5-phospho-beta-D-ribosyl)glycinamide + ADP + phosphate + H(+) [RHEA:17453]

Sub-pathway: N(2)-formyl-N(1)-(5-phospho-D-ribosyl)glycinamide from N(1)-(5-phospho-D-ribosyl)glycinamide (10-formyl THF route)
Step 1 of 1: phosphoribosylglycinamide formyltransferase 1 (EC 2.1.2.2). Genes: purN (EV650_6873, A0A4R7ZGE6)
  N(1)-(5-phospho-beta-D-ribosyl)glycinamide + (6R)-10-formyltetrahydrofolate = N(2)-formyl-N(1)-(5-phospho-beta-D-ribosyl)glycinamide + (6S)-5,6,7,8-tetrahydrofolate + H(+) [RHEA:15053]

Sub-pathway: 5-amino-1-(5-phospho-D-ribosyl)imidazole from N(2)-formyl-N(1)-(5-phospho-D-ribosyl)glycinamide
Step 1 of 2: phosphoribosylformylglycinamidine synthase (EC 6.3.5.3). Genes: purL (EV650_4227, A0A4R7ZJQ4), purS (EV650_4230, A0A4R7ZK05)
  N(2)-formyl-N(1)-(5-phospho-beta-D-ribosyl)glycinamide + L-glutamine + ATP + H2O = 2-formamido-N(1)-(5-O-phospho-beta-D-ribosyl)acetamidine + L-glutamate + ADP + phosphate + H(+) [RHEA:17129]
Step 1 of 2: phosphoribosylformylglycinamidine synthase (EC 6.3.5.3); glutaminase (EC 3.5.1.2). Genes: purQ (EV650_4229, A0A4V3G763)
  N(2)-formyl-N(1)-(5-phospho-beta-D-ribosyl)glycinamide + L-glutamine + ATP + H2O = 2-formamido-N(1)-(5-O-phospho-beta-D-ribosyl)acetamidine + L-glutamate + ADP + phosphate + H(+) [RHEA:17129]
  L-glutamine + H2O = L-glutamate + NH4(+) [RHEA:15889]
Step 2 of 2: phosphoribosylformylglycinamidine cyclo-ligase (EC 6.3.3.1). Genes: purM (EV650_5406, A0A4R7ZTI4)
  2-formamido-N(1)-(5-O-phospho-beta-D-ribosyl)acetamidine + ATP = 5-amino-1-(5-phospho-beta-D-ribosyl)imidazole + ADP + phosphate + H(+) [RHEA:23032]

Sub-pathway: 5-amino-1-(5-phospho-D-ribosyl)imidazole-4-carboxylate from 5-amino-1-(5-phospho-D-ribosyl)imidazole (N5-CAIR route)
Step 1 of 2: 5-(carboxyamino)imidazole ribonucleotide synthase (EC 6.3.4.18). Genes: purK (EV650_6680, A0A4R7ZG16)
  5-amino-1-(5-phospho-beta-D-ribosyl)imidazole + hydrogencarbonate + ATP = 5-carboxyamino-1-(5-phospho-D-ribosyl)imidazole + ADP + phosphate + 2 H(+) [RHEA:19317]
Step 2 of 2: 5-(carboxyamino)imidazole ribonucleotide mutase (EC 5.4.99.18). Genes: purE (EV650_6679, A0A4R7ZCB4)
  5-carboxyamino-1-(5-phospho-D-ribosyl)imidazole + H(+) = 5-amino-1-(5-phospho-D-ribosyl)imidazole-4-carboxylate [RHEA:13193]

Sub-pathway: 5-amino-1-(5-phospho-D-ribosyl)imidazole-4-carboxamide from 5-amino-1-(5-phospho-D-ribosyl)imidazole-4-carboxylate
Step 1 of 2: phosphoribosylaminoimidazolesuccinocarboxamide synthase (EC 6.3.2.6). Genes: purC (EV650_4236, A0A4R7ZM26)
  5-amino-1-(5-phospho-D-ribosyl)imidazole-4-carboxylate + L-aspartate + ATP = (2S)-2-[5-amino-1-(5-phospho-beta-D-ribosyl)imidazole-4-carboxamido]succinate + ADP + phosphate + 2 H(+) [RHEA:22628]
Step 2 of 2: adenylosuccinate lyase (EC 4.3.2.2). Genes: EV650_4245 (A0A4R7ZQP3)
  (2S)-2-[5-amino-1-(5-phospho-beta-D-ribosyl)imidazole-4-carboxamido]succinate = 5-amino-1-(5-phospho-beta-D-ribosyl)imidazole-4-carboxamide + fumarate [RHEA:23920]
  N(6)-(1,2-dicarboxyethyl)-AMP = fumarate + AMP [RHEA:16853]
